One subsystem of EMBL GEMs Sporosarcina koreensis Q1, a genome-scale metabolic model of Sporosarcina koreensis Q1: 21 reactions and 15 genes.
The model file names no subsystems; reactions are grouped by the subsystem or pathway that their identifiers have in BiGG, VMH, KEGG or MetaCyc, so a group may be only a fragment of its pathway.

reaction | equation | compartment | EC | gene rule | PMID
Acetylornithine deacetylase | N2-Acetyl-L-ornithine + H2O → Acetate + L Ornithine | cytosol | 3.5.1.14, 3.5.1.16 | - | -
Ornithine carbamoyltransferase | Carbamoyl phosphate + L Ornithine ⇌ L-Citrulline + H+ + Phosphate | cytosol | 2.1.3.3 | WP_060209903.1 | -
Ornithine transaminase | 2-Oxoglutarate + L Ornithine → L-Glutamate + L-Glutamate 5-semialdehyde | cytosol | 2.6.1.13 | WP_060210578.1 | -
Histidinol phosphate transaminase | L-Glutamate + 3-(Imidazol-4-yl)-2-oxopropyl phosphate → 2-Oxoglutarate + H+ + L-Histidinol phosphate | cytosol | 2.6.1.9 | WP_060208164.1 | -
Ornithine transacetylase | N2-Acetyl-L-ornithine + L-Glutamate ⇌ N-Acetyl-L-glutamate + L Ornithine | cytosol | 2.3.1.35 | WP_060210094.1 | -
Arginase | L-Arginine + H2O → Urea + L Ornithine | cytosol | 3.5.3.1 | WP_060205520.1 | -
D alanyl aminopeptidase | D-Alanyl-D-alanine + H2O → 2 D-Alanine | extracellular space | 3.4.13.22 | WP_060203590.1 | -
Dihydroxy acid dehydratase  2 3 dihydroxy 3 methylpentanoate | (R)-2,3-Dihydroxy-3-methylpentanoate → H2O + R 2 Oxo 3 methylpentanoate | cytosol | - | - | -
Isoleucine dehydrogenase | H2O + L-Isoleucine + NAD+ ⇌ H+ + NADH + Ammonium + R 2 Oxo 3 methylpentanoate | cytosol | 1.4.1.20, 1.4.1.9 | WP_060209403.1 | -
Gamma glutamyltransferase | Reduced glutathione + H2O ⇌ Cys-Gly + L-Glutamate | extracellular space | 3.4.19, 3.4.19.13 | WP_060206548.1 | -
Imidazole glycerol 3 phosphate synthase | L-Glutamine + 5-[(5-phospho-1-deoxyribulos-1-ylamino)methylideneamino]-1-(5-phosphoribosyl)imidazole-4-carboxamide → 5-Amino-1-(5-Phospho-D-ribosyl)imidazole-4-carboxamide + D-erythro-1-(Imidazol-4-yl)glycerol 3-phosphate + L-Glutamate + 2 H+ | cytosol | 2.4.2.-, 4.1.3.-, 4.3.2. | WP_060206294.1 | -
Imidazoleglycerol phosphate dehydratase | D-erythro-1-(Imidazol-4-yl)glycerol 3-phosphate + H+ → H2O + 3-(Imidazol-4-yl)-2-oxopropyl phosphate | cytosol | 4.2.1.19 | WP_060206286.1 | -
Imidazolonepropionase | H2O + 4-Imidazolone-5-propanoate → N-Formimidoyl-L-glutamate | cytosol | 3.5.2, 3.5.2.7 | WP_060209833.1 | -
Methylmalonate semialdehyde dehydrogenase  acylating | CoA + NAD+ + S Methylmalonate semialdehyde → CO2 + NADH + Propanoyl-CoA | cytosol | - | - | -
Phosphoribosyl AMP cyclohydrolase | H+ + H2O + 1-(5-Phosphoribosyl)-AMP → 1-(5-Phosphoribosyl)-5-[(5-phosphoribosylamino)methylideneamino]imidazole-4-carboxamide | cytosol | 3.5.4.19 | WP_060206296.1 | -
5 deoxyribos 5 ylhomocysteinase | H2O + S-Ribosyl-L-homocysteine → L-Homocysteine + D-Ribose | cytosol | 4.4.1.21 | - | -
O succinylhomoserine lyase  methanethiol | O-Succinyl-L-homoserine + Methanethiol → H+ + L-Methionine + Succinate | cytosol | 4.2.99.9 | WP_060207293.1 | -
L methionine R oxide  H2O2 | Hydrogen peroxide + L-Methionine → H2O + L methionine R oxide | cytosol | - | WP_060210449.1 | -
L methionine R oxide reductase  trdrd | Reduced thioredoxin + L methionine R oxide → H2O + L-Methionine + Oxidized thioredoxin | cytosol | - | WP_060210449.1 | -
L methionine S oxide reductase  H2O2 | Hydrogen peroxide + L-Methionine → H2O + L Methionine S oxide | cytosol | - | WP_082713756.1 | -
L methionine S oxide reductase  trdrd | Reduced thioredoxin + L Methionine S oxide → H2O + L-Methionine + Oxidized thioredoxin | cytosol | 1.8.4.13, 1.8.4.14 | WP_082713756.1 | -

Subsystem: Amino acids and related molecules